Organism: Agromyces intestinalis. Proteins placed by automatic annotation (unreviewed entries).

Sub-pathway: 2,5-dioxopentanoate from D-glucarate
Step 2 of 2: 5-dehydro-4-deoxyglucarate dehydratase (EC 4.2.1.41). Genes: FLP10_04410 (A0A5C1YCM1)
  5-dehydro-4-deoxy-D-glucarate + H(+) = 2,5-dioxopentanoate + CO2 + H2O [RHEA:24608]

Pathway: D-glucarate degradation (carbohydrate acid metabolism) in Agromyces intestinalis.
